A KEGG organism pathway
Organism: Schistosoma mansoni (Eukaryotes > Animals > other Protostomes > Flatworms)
Derived from the reference map by orthology, which does not show that the pathway is active here.

Reaction sequence 1:
1. Acetyl-CoA + Oxaloacetate <=> Citrate. Citrate + CoA <=> Acetyl-CoA + H2O + Oxaloacetate (R00351, EC 2.3.3.1). Catalysed by citrate synthase: Smp_204770.
2. Citrate <=> Isocitrate. Citrate <=> cis-Aconitate + H2O (R01325, EC 4.2.1.3). Catalysed by aconitate hydratase: Smp_063090. Then: Isocitrate <=> cis-Aconitate + H2O (R01900, EC 4.2.1.3). Catalysed by aconitate hydratase: Smp_063090. Alternatively: Citrate <=> Isocitrate (R01324, EC 4.2.1.3). Catalysed by aconitate hydratase: Smp_063090.
3. Isocitrate => 2-Oxoglutarate. Isocitrate + NADP+ <=> Oxalosuccinate + NADPH + H+ (R01899, EC 1.1.1.42). Catalysed by isocitrate dehydrogenase: Smp_163050. Then: Oxalosuccinate <=> 2-Oxoglutarate + CO2 (R00268, EC 1.1.1.42). Catalysed by isocitrate dehydrogenase: Smp_163050. Alternatively: Isocitrate + NADP+ <=> 2-Oxoglutarate + CO2 + NADPH + H+ (R00267, EC 1.1.1.42). Catalysed by isocitrate dehydrogenase: Smp_163050. Alternatively: Isocitrate + NAD+ <=> 2-Oxoglutarate + CO2 + NADH + H+ (R00709, EC 1.1.1.41). Catalysed by isocitrate dehydrogenase (NAD+): Smp_056200, Smp_018680, Smp_196160.
4. 2-Oxoglutarate + Enzyme N6-(lipoyl)lysine => [Dihydrolipoyllysine-residue succinyltransferase] S-succinyldihydrolipoyllysine. 2-Oxoglutarate + Thiamin diphosphate <=> 3-Carboxy-1-hydroxypropyl-ThPP + CO2 (R00621, EC 1.2.4.2). Catalysed by 2-oxoglutarate dehydrogenase E1 component: Smp_044970. Then: 3-Carboxy-1-hydroxypropyl-ThPP + Enzyme N6-(lipoyl)lysine <=> [Dihydrolipoyllysine-residue succinyltransferase] S-succinyldihydrolipoyllysine + Thiamin diphosphate (R03316, EC 1.2.4.2). Catalysed by 2-oxoglutarate dehydrogenase E1 component: Smp_044970. Alternatively: 2-Oxoglutarate + Enzyme N6-(lipoyl)lysine <=> [Dihydrolipoyllysine-residue succinyltransferase] S-succinyldihydrolipoyllysine + CO2 (R01700, EC 1.2.4.2). Catalysed by 2-oxoglutarate dehydrogenase E1 component: Smp_044970.
5. [Dihydrolipoyllysine-residue succinyltransferase] S-succinyldihydrolipoyllysine <=> Succinyl-CoA + Enzyme N6-(dihydrolipoyl)lysine. Succinyl-CoA + Enzyme N6-(dihydrolipoyl)lysine <=> CoA + [Dihydrolipoyllysine-residue succinyltransferase] S-succinyldihydrolipoyllysine (R02570, EC 2.3.1.61). Catalysed by 2-oxoglutarate dehydrogenase E2 component (dihydrolipoamide succinyltransferase): Smp_104330.
6. Enzyme N6-(dihydrolipoyl)lysine <=> Enzyme N6-(lipoyl)lysine. Enzyme N6-(dihydrolipoyl)lysine + NAD+ <=> Enzyme N6-(lipoyl)lysine + NADH + H+ (R07618, EC 1.8.1.4). Catalysed by dihydrolipoyl dehydrogenase: Smp_046740.
7. Succinyl-CoA <=> Succinate. GTP + Succinate + CoA <=> GDP + Orthophosphate + Succinyl-CoA (R00432, EC 6.2.1.4). Catalysed by succinyl-CoA synthetase alpha subunit: Smp_052060; succinyl-CoA synthetase beta subunit: Smp_060820, Smp_167330. Alternatively: ITP + Succinate + CoA <=> IDP + Orthophosphate + Succinyl-CoA (R00727, EC 6.2.1.4). Catalysed by succinyl-CoA synthetase alpha subunit: Smp_052060; succinyl-CoA synthetase beta subunit: Smp_060820, Smp_167330.
8. Succinate <=> Fumarate. Quinone + Succinate <=> Hydroquinone + Fumarate (R02164, EC 1.3.5.1). Catalysed by succinate dehydrogenase (ubiquinone) flavoprotein subunit: Smp_061230; succinate dehydrogenase (ubiquinone) iron-sulfur subunit: Smp_089640.2; succinate dehydrogenase (ubiquinone) cytochrome b560 subunit: Smp_008310; succinate dehydrogenase (ubiquinone) membrane anchor subunit: Smp_037910.
9. Fumarate <=> (S)-Malate. (S)-Malate <=> Fumarate + H2O (R01082, EC 4.2.1.2). Catalysed by fumarate hydratase, class I: Smp_126020; fumarate hydratase, class II: Smp_158240.
10. (S)-Malate <=> Oxaloacetate. (S)-Malate + NAD+ <=> Oxaloacetate + NADH + H+ (R00342, EC 1.1.1.37). Catalysed by malate dehydrogenase: Smp_035270.1; malate dehydrogenase: Smp_047370.

Reaction sequence 2:
1. Pyruvate + Thiamin diphosphate => 2-(alpha-Hydroxyethyl)thiamine diphosphate. Pyruvate + Thiamin diphosphate <=> 2-(alpha-Hydroxyethyl)thiamine diphosphate + CO2 (R00014, EC 1.2.4.1). Catalysed by pyruvate dehydrogenase E1 component subunit alpha: Smp_079920; pyruvate dehydrogenase E1 component subunit beta: Smp_002510.
2. 2-(alpha-Hydroxyethyl)thiamine diphosphate + Enzyme N6-(lipoyl)lysine <=> [Dihydrolipoyllysine-residue acetyltransferase] S-acetyldihydrolipoyllysine + Thiamin diphosphate (R03270, EC 1.2.4.1). Catalysed by pyruvate dehydrogenase E1 component subunit alpha: Smp_079920; pyruvate dehydrogenase E1 component subunit beta: Smp_002510.
3. [Dihydrolipoyllysine-residue acetyltransferase] S-acetyldihydrolipoyllysine <=> Acetyl-CoA + Enzyme N6-(dihydrolipoyl)lysine. Acetyl-CoA + Enzyme N6-(dihydrolipoyl)lysine <=> CoA + [Dihydrolipoyllysine-residue acetyltransferase] S-acetyldihydrolipoyllysine (R02569, EC 2.3.1.12). Catalysed by pyruvate dehydrogenase E2 component (dihydrolipoyllysine-residue acetyltransferase): Smp_212190.
- Alternative to steps 1-3: Pyruvate => Acetyl-CoA. Pyruvate + CoA + NAD+ <=> Acetyl-CoA + CO2 + NADH + H+ (R00209, EC 1.2.1.104). Catalysed by pyruvate dehydrogenase E1 component subunit alpha: Smp_079920; pyruvate dehydrogenase E1 component subunit beta: Smp_002510; dihydrolipoyl dehydrogenase: Smp_046740; pyruvate dehydrogenase E2 component (dihydrolipoyllysine-residue acetyltransferase): Smp_212190.
4. Enzyme N6-(dihydrolipoyl)lysine <=> Enzyme N6-(lipoyl)lysine. Reaction R07618 (Smp_046740), as in step 6 of reaction sequence 1.

Further reactions:
- Acetyl-CoA + Oxaloacetate <=> Citrate. ATP + Citrate + CoA <=> ADP + Orthophosphate + Acetyl-CoA + Oxaloacetate (R00352, EC 2.3.3.8). Catalysed by ATP citrate (pro-S)-lyase: Smp_127730.
- Oxaloacetate => Phosphoenolpyruvate. GTP + Oxaloacetate <=> GDP + Phosphoenolpyruvate + CO2 (R00431, EC 4.1.1.32). Catalysed by phosphoenolpyruvate carboxykinase (GTP): Smp_005880.
- Oxaloacetate => Phosphoenolpyruvate. ITP + Oxaloacetate <=> IDP + Phosphoenolpyruvate + CO2 (R00726, EC 4.1.1.32). Catalysed by phosphoenolpyruvate carboxykinase (GTP): Smp_005880.
- Pyruvate => Oxaloacetate. ATP + Pyruvate + HCO3- <=> ADP + Orthophosphate + Oxaloacetate (R00344, EC 6.4.1.1). Catalysed by pyruvate carboxylase: Smp_141360.

Other genes on the map:
- Smp_066410: Pyruvate dehydrogenase protein X component,mitochondrial precursor (Dihydrolipoamide dehydrogenase-binding protein of pyruvate dehydrogenase complex) (Lipoyl-containing pyruvate dehydrogenase complex component X) (E3-binding protein) (E3BP) (proX),putative [K13997]

The pathway described above: Citrate cycle (TCA cycle) - Schistosoma mansoni
KEGG pathway smm00020
Class: Metabolism > Carbohydrate metabolism

The citrate cycle (TCA cycle, Krebs cycle) is an important aerobic pathway for the final steps of the oxidation of carbohydrates and fatty acids. The cycle starts with acetyl-CoA, the activated form of acetate, derived from glycolysis and pyruvate oxidation for carbohydrates and from beta oxidation of fatty acids. The two-carbon acetyl group in acetyl-CoA is transferred to the four-carbon compound of oxaloacetate to form the six-carbon compound of citrate. In a series of reactions two carbons in citrate are oxidized to CO2 and the reaction pathway supplies NADH for use in the oxidative phosphorylation and other metabolic processes. The pathway also supplies important precursor metabolites including 2-oxoglutarate. At the end of the cycle the remaining four-carbon part is transformed back to oxaloacetate. According to the genome sequence data, many organisms seem to lack genes for the full cycle, but contain genes for specific segments.

Modules complete in this genome:
- Citrate cycle, first carbon oxidation, oxaloacetate => 2-oxoglutarate (M00010)
- Citrate cycle, second carbon oxidation, 2-oxoglutarate => oxaloacetate (M00011)
- Gluconeogenesis, oxaloacetate => fructose-6P (M00003)
- Citrate cycle (TCA cycle, Krebs cycle) (M00009)
- Pyruvate oxidation, pyruvate => acetyl-CoA (M00307)
